# Two-component system - Thioalkalivibrio sp. K90mix
KEGG pathway tkm02020
Organism: Thioalkalivibrio sp. K90mix (Prokaryotes > Bacteria > other Gammaproteobacteria > Thioalkalivibrio)
Derived from the reference map by orthology, which does not show that the pathway is active here.
Class: Environmental Information Processing > Signal transduction

Two-component signal transduction systems enable bacteria to sense, respond, and adapt to changes in their environment or in their intracellular state. Each two-component system consists of a sensor protein-histidine kinase (HK) and a response regulator (RR). In the prototypical two-component pathway, the sensor HK phosphorylates its own conserved His residue in response to a signal(s) in the environment. Subsequently, the phosphoryl group of HK is transferred onto a specific Asp residue on the RR. The activated RR can then effect changes in cellular physiology, often by regulating gene expression. Two-component pathways thus often enable cells to sense and respond to stimuli by inducing changes in transcription.

Interactions and regulation (reference wiring, genes placed by orthology)
  Orthophosphate is linked to TK90_0958 [phoR] (relation type not given).
  TK90_0958 [phoR] activates TK90_0959 [phoB] by phosphorylation.
  Magnesium cation is linked to TK90_0243 [phoQ] (relation type not given).
  TK90_0243 [phoQ] activates TK90_0242 [phoP] by phosphorylation.
  Polymyxin B is linked to TK90_0243 [phoQ] (relation type not given).
  TK90_1612 [csrA]/TK90_2844 [csrA] induces expression of TK90_2808 [barA].
  TK90_1499 [glnD] activates TK90_2036 [glnB].
  TK90_2036 [glnB] activates TK90_0049 [glnL].
  TK90_0049 [glnL] activates TK90_0050 [glnG] by phosphorylation.
  TK90_0050 [glnG] induces expression of TK90_2577 [glnA].
  Zinc cation/Lead is linked to TK90_0537 [zraS] (relation type not given).
  TK90_0537 [zraS] activates TK90_0848 [zraR] by phosphorylation.
  Nitrogen is linked to TK90_0049 [glnL] and TK90_2269 [ntrY] (relation type not given).
  TK90_2269 [ntrY] activates TK90_2268 [ntrX] by phosphorylation.
  TK90_2268 [ntrX] induces expression of TK90_0965 [nifA].
  TK90_2123 [pilS] activates the complex of TK90_2124 [pilR] + TK90_0370 [rpoN] by phosphorylation.
  The complex of TK90_2397 [pilJ] + TK90_2396 [chpA] + TK90_2398 [pilI] activates TK90_2400 [pilG] and TK90_2399 [pilH] by phosphorylation.
  The complex of TK90_1178 [cheA] + TK90_0580 [aer] group (TK90_0580 [aer], TK90_1402 [mcp], TK90_0949 [mcp], TK90_2562 [mcp], TK90_1029 [mcp]) + TK90_1183 [cheW]/TK90_1184 [cheW] activates TK90_1176 [cheY], TK90_1179 [cheB] and TK90_0924 [cheV] by phosphorylation.
  TK90_1179 [cheB] inhibits TK90_0580 [aer] group by demethylation.
  TK90_0925 [cheR] activates TK90_0580 [aer] group by methylation.
  TK90_0014 [algZ] activates TK90_0013 [algR] by phosphorylation.
  TK90_0922 [flgM] inhibits TK90_1175 [fliA].

Genes
  TK90_0958: multi-sensor signal transduction histidine kinase [K07636; EC 2.7.13.3]
  TK90_0959: two component transcriptional regulator PhoB, winged helix family [K07657]
  TK90_0957: phosphate binding protein [K02040]
  TK90_0243: integral membrane sensor signal transduction histidine kinase [K07637; EC 2.7.13.3]
  TK90_0242: two component transcriptional regulator, winged helix family [K07660]
  TK90_1952: protease Do [K04771; EC 3.4.21.107]
  TK90_1732: efflux transporter, RND family, MFP subunit [K07799]
  TK90_1448: flagellin domain protein [K02406]
  TK90_1450: flagellin domain protein [K02406]
  TK90_1400: flagellin domain protein [K02406]
  TK90_1175: RNA polymerase, sigma 28 subunit, FliA/WhiG subfamily [K02405]
  TK90_1180: MotA/TolQ/ExbB proton channel [K02556]
  TK90_1072: MotA/TolQ/ExbB proton channel [K02556]
  TK90_0578: putative chemotaxis (motility protein A) transmembrane [K02556]
  TK90_0001: chromosomal replication initiator protein DnaA [K02313]
  TK90_0077: D-Ala-D-Ala dipeptidase [K08641; EC 3.4.13.22]
  TK90_0014: signal transduction histidine kinase, LytS [K08082; EC 2.7.13.3]
  TK90_0013: two component transcriptional regulator, LytTR family [K08083]
  TK90_2808: integral membrane sensor hybrid histidine kinase [K07678; EC 2.7.13.3]
  TK90_1612: carbon storage regulator, CsrA [K03563]
  TK90_2844: carbon storage regulator, CsrA [K03563]
  TK90_2817: type II secretion system protein E [K02283; EC 7.4.2.8]
  TK90_1499: UTP-GlnB uridylyltransferase, GlnD [K00990; EC 2.7.7.59]
  TK90_2036: nitrogen regulatory protein P-II [K04751]
  TK90_0049: signal transduction histidine kinase, nitrogen specific, NtrB [K07708; EC 2.7.13.3]
  TK90_0050: nitrogen metabolism transcriptional regulator, NtrC, Fis Family [K07712]
  TK90_2577: glutamine synthetase, type I [K01915; EC 6.3.1.2]
  TK90_2269: integral membrane sensor signal transduction histidine kinase [K13598; EC 2.7.13.3]
  TK90_2268: two component, sigma54 specific, transcriptional regulator, Fis family [K13599]
  TK90_0965: transcriptional regulator, NifA subfamily, Fis Family [K02584]
  TK90_0537: integral membrane sensor signal transduction histidine kinase [K07709; EC 2.7.13.3]
  TK90_0848: putative two component, sigma54 specific, transcriptional regulator, Fis family [K07713]
  TK90_0538: two component, sigma54 specific, transcriptional regulator, Fis family [K07714]
  TK90_2123: signal transduction histidine kinase, nitrogen specific, NtrB [K02668; EC 2.7.13.3]
  TK90_2124: two component, sigma54 specific, transcriptional regulator, Fis family [K02667]
  TK90_0370: RNA polymerase, sigma 54 subunit, RpoN [K03092]
  TK90_0925: MCP methyltransferase, CheR-type [K00575; EC 2.1.1.80]
  TK90_1402: methyl-accepting chemotaxis sensory transducer with Pas/Pac sensor [K03406]
  TK90_0949: methyl-accepting chemotaxis sensory transducer [K03406]
  TK90_2562: methyl-accepting chemotaxis sensory transducer [K03406]
  TK90_1029: methyl-accepting chemotaxis sensory transducer [K03406]
  TK90_0580: methyl-accepting chemotaxis sensory transducer with Pas/Pac sensor [K03776]
  TK90_1183: CheW domain protein [K03408]
  TK90_1184: CheW protein [K03408]
  TK90_1178: CheA signal transduction histidine kinase [K03407; EC 2.7.13.3]
  TK90_1176: response regulator receiver protein [K03413]
  TK90_1179: response regulator receiver modulated CheB methylesterase [K03412; EC 3.1.1.61, 3.5.1.44]
  TK90_0924: response regulator receiver modulated CheW protein [K03415]
  TK90_2397: methyl-accepting chemotaxis sensory transducer [K02660]
  TK90_2398: CheW protein [K02659]
  TK90_2396: CheA signal transduction histidine kinase [K06596]
  TK90_2400: response regulator receiver protein [K02657]
  TK90_2399: response regulator receiver protein [K02658]
  TK90_2395: hypothetical protein [K06598]
  TK90_1155: sigma54 specific transcriptional regulator, Fis family [K10941]
  TK90_1156: sigma54 specific transcriptional regulator, Fis family [K10943]
  TK90_2357: transcriptional regulator, Crp/Fnr family [K10914]
  TK90_0760: putative transcriptional regulator, Crp/Fnr family [K10914]
  TK90_2219: ubiquinol-cytochrome c reductase, iron-sulfur subunit [K00411; EC 7.1.1.8]
  TK90_0892: ubiquinol-cytochrome c reductase, iron-sulfur subunit [K00411; EC 7.1.1.8]
  TK90_2218: Cytochrome b/b6 domain protein [K00412]
  TK90_2217: cytochrome c1 [K00413]
  TK90_0158: cytochrome c oxidase, cbb3-type, subunit I [K00404; EC 7.1.1.9]
  TK90_0159: cytochrome c oxidase, cbb3-type, subunit II [K00405]
  TK90_0161: cytochrome c oxidase, cbb3-type, subunit III [K00406]
  TK90_2457: type I secretion outer membrane protein, TolC family [K12340]
  TK90_1351: outer membrane efflux protein [K12340]
  TK90_2495: polysaccharide export protein [K01991]
  TK90_0619: polysaccharide export protein [K01991]
  TK90_0620: protein tyrosine phosphatase [K25307; EC 3.1.3.48]
  TK90_1189: protein tyrosine phosphatase [K25307; EC 3.1.3.48]
  TK90_0621: capsular exopolysaccharide family [K16692; EC 2.7.10.3]
  TK90_2542: UDP-N-acetylglucosamine 2-epimerase [K01791; EC 5.1.3.14]
  TK90_1473: protein serine/threonine phosphatase [K20973; EC 2.7.13.3]
  TK90_0922: anti-sigma-28 factor, FlgM [K02398]
